L-alanine degradation via transaminase pathway in Crotophaga sulcirostris

Class: Amino-acid degradation. Proteins placed by automatic annotation (unreviewed entries).

Sub-pathway: pyruvate from L-alanine
Step 1 of 1: alanine transaminase (EC 2.6.1.2). Genes: Gpt2 (CROSUL_R14628, A0A7K5IB22)
  L-alanine + 2-oxoglutarate = pyruvate + L-glutamate [RHEA:19453]
